Fatty acid biosynthesis in Aequorivita antarctica

Class: Lipid metabolism. Proteins placed by automatic annotation (unreviewed entries).

Member: beta-ketoacyl-[acyl-carrier-protein] synthase III (EC 2.3.1.180). Genes: fabH (ESU54_13370, A0A5C6YY21), fabH (ESU54_00545, A0A5C6Z3G0)
  malonyl-[ACP] + acetyl-CoA + H(+) = 3-oxobutanoyl-[ACP] + CO2 + CoA [RHEA:12080]
Member: 3-oxoacyl-[acyl-carrier-protein] reductase (EC 1.1.1.100). Genes: fabG (ESU54_04275, A0A5C6Z4T5)
  a (3R)-hydroxyacyl-[ACP] + NADP(+) = a 3-oxoacyl-[ACP] + NADPH + H(+) [RHEA:17397]
Member: beta-ketoacyl-[acyl-carrier-protein] synthase I (EC 2.3.1.41); beta-ketoacyl-[acyl-carrier-protein] synthase II (EC 2.3.1.179). Genes: fabF (ESU54_00260, A0A5C6Z5C8)
  a fatty acyl-[ACP] + malonyl-[ACP] + H(+) = a 3-oxoacyl-[ACP] + holo-[ACP] + CO2 [RHEA:22836]
  (9Z)-hexadecenoyl-[ACP] + malonyl-[ACP] + H(+) = 3-oxo-(11Z)-octadecenoyl-[ACP] + holo-[ACP] + CO2 [RHEA:55040]
Other members. Genes: acpP (ESU54_00255, A0A5C6Z594), accB (ESU54_00540, A0A5C6Z5M8), acpP (ESU54_02180, A0A5C6Z6G9)
